# Sphingolipid metabolism - Chromohalobacter canadensis
KEGG pathway ccag00600
Organism: Chromohalobacter canadensis (Prokaryotes > Bacteria > other Gammaproteobacteria > Chromohalobacter)
Derived from the reference map by orthology, which does not show that the pathway is active here.
Class: Metabolism > Lipid metabolism

## Reactions
Digalactosylceramide => Galactosylceramide. Digalactosylceramide + H2O <=> Galactosylceramide + D-Galactose (R04019, EC 3.2.1.22). Catalysed by alpha-galactosidase: SR908_16170.
alpha-D-Galactosyl-(1->4)-beta-D-galactosyl-(1->4)-beta-D-glucosyl-(1<->1)-ceramide => Lactosylceramide. alpha-D-Galactosyl-(1->4)-beta-D-galactosyl-(1->4)-beta-D-glucosyl-(1<->1)-ceramide + H2O <=> D-Galactose + Lactosylceramide (R03618, EC 3.2.1.22). Catalysed by alpha-galactosidase: SR908_16170.

## Compounds on the reference map, across all species
L-Serine; Palmitoyl-CoA; N-Acylsphingosine; Sphingosine; Ethanolamine phosphate; Sphingomyelin; Sphinganine; Sphinganine 1-phosphate; Glucosylceramide; Lactosylceramide; Psychosine; Galactosylceramide; 3-Dehydrosphinganine; Ceramide 1-phosphate; D-Glucosylsphingosine; Globoside; Lactosylceramide sulfate; Sphingosyl-phosphocholine; GM3; alpha-D-Galactosyl-(1->4)-beta-D-galactosyl-(1->4)-beta-D-glucosyl-(1<->1)-ceramide; N-Acetyl-D-galactosaminyl-(N-acetylneuraminyl)-D-galactosyl-D-glucosylceramide; D-Galactosyl-N-acetyl-D-galactosaminyl-(N-acetylneuraminyl)-D-galactosyl-D-glucosylceramide; Ceramide 2-aminoethylphosphonate; Ceramide phosphoethanolamine; Sphingosine 1-phosphate; Sulfatide; Digalactosylceramide; Digalactosylceramide sulfate; GM4; GA2; GA1; Dihydroceramide; Phytosphingosine; Phytoceramide; Gangliotriaosylceramide-II3 sulfate; Oxidized ceramide

## Related pathways
Glycine, serine and threonine metabolism
